Amino sugar and nucleotide sugar metabolism - Meiothermus taiwanensis
KEGG pathway mtai00520
Organism: Meiothermus taiwanensis (Prokaryotes > Bacteria > Deinococcota > Meiothermus)
Genes are placed on KEGG's reference pathway by orthology. The organism may not use every step.
Class: Metabolism > Glycan biosynthesis and metabolism

UDP-MurNAc biosynthesis, Fru-6P => UDP-MurNAc (module M00995, complete in this genome)
(1) D-Fructose 6-phosphate => D-Glucosamine 6-phosphate. L-Glutamine + D-Fructose 6-phosphate <=> L-Glutamate + D-Glucosamine 6-phosphate (R00768, EC 2.6.1.16). Catalysed by glutamine---fructose-6-phosphate transaminase (isomerizing): Mtai_v1c24380, Mtai_v1c26640.
(2) D-Glucosamine 6-phosphate <=> alpha-D-Glucosamine 1-phosphate. alpha-D-Glucosamine 1-phosphate <=> D-Glucosamine 6-phosphate (R02060, EC 5.4.2.10). Catalysed by phosphoglucosamine mutase: Mtai_v1c13810.
(3) alpha-D-Glucosamine 1-phosphate => N-Acetyl-alpha-D-glucosamine 1-phosphate. Acetyl-CoA + alpha-D-Glucosamine 1-phosphate <=> CoA + N-Acetyl-alpha-D-glucosamine 1-phosphate (R05332, EC 2.3.1.157). Catalysed by bifunctional UDP-N-acetylglucosamine pyrophosphorylase / glucosamine-1-phosphate N-acetyltransferase: Mtai_v1c11950.
(4) N-Acetyl-alpha-D-glucosamine 1-phosphate => UDP-N-acetyl-alpha-D-glucosamine. UTP + N-Acetyl-alpha-D-glucosamine 1-phosphate <=> Diphosphate + UDP-N-acetyl-alpha-D-glucosamine (R00416, EC 2.7.7.23). Catalysed by bifunctional UDP-N-acetylglucosamine pyrophosphorylase / glucosamine-1-phosphate N-acetyltransferase: Mtai_v1c11950.
(5) UDP-N-acetyl-alpha-D-glucosamine => UDP-N-acetyl-3-(1-carboxyvinyl)-D-glucosamine. Phosphoenolpyruvate + UDP-N-acetyl-alpha-D-glucosamine <=> UDP-N-acetyl-3-(1-carboxyvinyl)-D-glucosamine + Orthophosphate (R00660, EC 2.5.1.7). Catalysed by UDP-N-acetylglucosamine 1-carboxyvinyltransferase: murA (Mtai_v1c16710).
(6) UDP-N-acetyl-3-(1-carboxyvinyl)-D-glucosamine => UDP-N-acetylmuramate. UDP-N-acetylmuramate + NAD+ <=> UDP-N-acetyl-3-(1-carboxyvinyl)-D-glucosamine + NADH + H+ (R03191, EC 1.3.1.98). Catalysed by UDP-N-acetylmuramate dehydrogenase: Mtai_v1c09800. Alternatively: UDP-N-acetylmuramate + NADP+ <=> UDP-N-acetyl-3-(1-carboxyvinyl)-D-glucosamine + NADPH + H+ (R03192, EC 1.3.1.98). Catalysed by UDP-N-acetylmuramate dehydrogenase: Mtai_v1c09800.

UDP-Gal biosynthesis, Gal => UDP-Gal (module M00554, complete in this genome)
(1) alpha-D-Galactose => alpha-D-Galactose 1-phosphate. ATP + alpha-D-Galactose <=> ADP + alpha-D-Galactose 1-phosphate (R01092, EC 2.7.1.6). Catalysed by galactokinase: Mtai_v1c02800.
(2) alpha-D-Galactose 1-phosphate <=> UDP-alpha-D-galactose. UDP-glucose + alpha-D-Galactose 1-phosphate <=> D-Glucose 1-phosphate + UDP-alpha-D-galactose (R00955, EC 2.7.7.12). Catalysed by UDPglucose--hexose-1-phosphate uridylyltransferase: Mtai_v1c02820.

UDP-Galf biosynthesis, UDP-Glc => UDP-Galf (module M01004, complete in this genome)
(1) UDP-glucose <=> UDP-alpha-D-galactose (R00291, EC 5.1.3.2). Catalysed by UDP-glucose 4-epimerase: Mtai_v1c08540.
(2) UDP-alpha-D-galactose <=> UDP-alpha-D-galactofuranose (R00505, EC 5.4.99.9). Catalysed by UDP-galactopyranose mutase: Mtai_v1c09620.

UDP-Glc biosynthesis, Glc => UDP-Glc (module M00549, partly present)
(1) alpha-D-Glucose => alpha-D-Glucose 6-phosphate. ATP + alpha-D-Glucose <=> ADP + alpha-D-Glucose 6-phosphate (R01786, EC 2.7.1.2). Catalysed by glucokinase: Mtai_v1c04290.
(2) alpha-D-Glucose 6-phosphate <=> D-Glucose 1-phosphate. D-Glucose 1-phosphate <=> alpha-D-Glucose 6-phosphate (R00959, EC 5.4.2.2). Catalysed by phosphoglucomutase: Mtai_v1c09340.
(3) D-Glucose 1-phosphate <=> UDP-glucose. Reaction R00289. No gene is listed for this step.

GDP-Man biosynthesis, Fru-6P => GDP-Man (module M01000, partly present)
(1) D-Fructose 6-phosphate <=> D-Mannose 6-phosphate. D-Mannose 6-phosphate <=> D-Fructose 6-phosphate (R00772, EC 5.3.1.8). Catalysed by mannose-6-phosphate isomerase: Mtai_v1c08120; mannose-1-phosphate guanylyltransferase / mannose-6-phosphate isomerase: Mtai_v1c09540.
(2) D-Mannose 6-phosphate <=> D-Mannose 1-phosphate. Reaction R01818. No gene is listed for this step.
(3) D-Mannose 1-phosphate <=> GDP-mannose. GTP + D-Mannose 1-phosphate <=> Diphosphate + GDP-mannose (R00885, EC 2.7.7.13). Catalysed by mannose-1-phosphate guanylyltransferase / mannose-6-phosphate isomerase: Mtai_v1c09540.

Further reactions
1,6-Anhydro-N-acetyl-beta-muramate => N-Acetylmuramic acid 6-phosphate. ATP + 1,6-Anhydro-N-acetyl-beta-muramate + H2O <=> ADP + N-Acetylmuramic acid 6-phosphate (R12755, EC 2.7.1.170). Catalysed by anhydro-N-acetylmuramic acid kinase: Mtai_v1c21270.
UDP-N-acetyl-alpha-D-glucosamine <=> UDP-N-acetyl-D-mannosamine (R00420, EC 5.1.3.14). Catalysed by UDP-N-acetylglucosamine 2-epimerase (non-hydrolysing): Mtai_v1c03110.
N-Acetyl-D-glucosamine 6-phosphate => D-Glucosamine 6-phosphate. N-Acetyl-D-glucosamine 6-phosphate + H2O <=> D-Glucosamine 6-phosphate + Acetate (R02059, EC 3.5.1.25). Catalysed by N-acetylglucosamine-6-phosphate deacetylase: Mtai_v1c24390.
Chitobiose => N-Acetyl-D-glucosamine. Chitobiose + H2O <=> 2 N-Acetyl-D-glucosamine (R00022, EC 3.2.1.52). Catalysed by beta-N-acetylhexosaminidase: Mtai_v1c24400.
N-Acetylmuramic acid 6-phosphate <=> N-Acetyl-D-glucosamine 6-phosphate. (R)-Lactate + N-Acetyl-D-glucosamine 6-phosphate <=> N-Acetylmuramic acid 6-phosphate + H2O (R08555, EC 4.2.1.126). Catalysed by N-acetylmuramic acid 6-phosphate etherase: Mtai_v1c20800.
alpha-D-Glucose 6-phosphate <=> beta-D-Fructose 6-phosphate (R02740, EC 5.3.1.9). Catalysed by glucose-6-phosphate isomerase: Mtai_v1c02970.
alpha-D-Glucose 6-phosphate <=> D-Fructose 6-phosphate (R13199, EC 5.3.1.9). Catalysed by glucose-6-phosphate isomerase: Mtai_v1c02970.
D-Glucose 1-phosphate <=> ADP-glucose. ATP + D-Glucose 1-phosphate <=> Diphosphate + ADP-glucose (R00948, EC 2.7.7.27). Catalysed by glucose-1-phosphate adenylyltransferase: Mtai_v1c25110.
1,4-beta-D-Xylan => D-Xylose. D-Xylose + 1,4-beta-D-Xylan <=> 1,4-beta-D-Xylan + H2O (R01433, EC 3.2.1.37). Catalysed by xylan 1,4-beta-xylosidase: Mtai_v1c25570.
UDP-L-arabinose <=> UDP-L-arabinofuranose (R09009, EC 5.4.99.9). Catalysed by UDP-galactopyranose mutase: Mtai_v1c09620.
D-Fructose => D-Fructose 6-phosphate. ATP + D-Fructose <=> ADP + D-Fructose 6-phosphate (R00760, EC 2.7.1.4). Catalysed by fructokinase: scrK (Mtai_v1c04880), Mtai_v1c19860.

Other genes on the map
Mtai_v1c25010: nucleotide sugar dehydrogenase [K13015; EC 1.1.1.136]
Mtai_v1c25020: oxidoreductase [K13016; EC 1.1.1.335]
Mtai_v1c25030: transferase hexapeptide repeat containing protein [K13018; EC 2.3.1.201]

Modules complete in this genome
UDP-Gal biosynthesis, Gal => UDP-Gal (M00554)
UDP-GlcNAc biosynthesis, prokaryotes, Fru-6P => UDP-GlcNAc (M00909)
UDP-MurNAc biosynthesis, Fru-6P => UDP-MurNAc (M00995)
UDP-Galf biosynthesis, UDP-Glc => UDP-Galf (M01004)
